RNA processing > mRNA silencing > miRNA pathway > miRNA biogenesis > RNA helicase (SMA1)
Physcomitrium patens, MapMan bin assignment (MapMan store resource 542)

Identifier: 16.5.2.1.3
Parent bin: RNA processing > mRNA silencing > miRNA pathway > miRNA biogenesis

Genes assigned to this bin (2):
- pp3c11_13480v3.1
- pp3c2_34920v3.1
